MapMan bin: Photosynthesis > photophosphorylation > photosystem II > assembly > assembly factor (PAM68)
Species: Lotus japonicus
Database: MapMan bin assignment (PLAZA 5.0)
Identifier: 1.1.1.3.14
Parent bin: Photosynthesis > photophosphorylation > photosystem II > assembly

Genes assigned to this bin (2):
- Lj2g0011165
- Lj2g0012173
